FAD biosynthesis in Hoylesella marshii DSM 16973 = JCM 13450

Class: Cofactor biosynthesis. Proteins placed by automatic annotation (unreviewed entries).

Sub-pathway: FAD from FMN
Step 1 of 1: FAD synthase (EC 2.7.7.2); riboflavin kinase (EC 2.7.1.26). Genes: ribF (HMPREF0658_1218, E0NSZ1)
  FMN + ATP + H(+) = FAD + diphosphate [RHEA:17237]
  riboflavin + ATP = FMN + ADP + H(+) [RHEA:14357]
